Histidine metabolism in Lactobacillus paracasei subsp paracasei Lpp46
Subsystem of AGORA2 Lactobacillus paracasei subsp paracasei Lpp46, a genome-scale metabolic model of Lactobacillus paracasei subsp paracasei Lpp46, version 2.01. It holds 16 reactions and 19 genes.
Reactions are grouped by the subsystem they have in other AGORA2 strains.

reaction | equation | compartment | EC | gene rule | PMID
ATP phosphoribosyltransferase | ATP + 5-Phospho-alpha-D-ribose 1-diphosphate -> Diphosphate + 1-(5-Phosphoribosyl)-ATP | cytoplasm | 2.4.2.17 | 1256222.3.1063_1.peg or 1256222.3.1064_2.peg | -
phosphoribosyl-ATP pyrophosphatase | H2O + 1-(5-Phosphoribosyl)-ATP -> H+ + Diphosphate + 1-(5-Phosphoribosyl)-AMP | cytoplasm | 3.6.1.31 | 1256222.3.1056_4.peg | -
phosphoribosyl-AMP cyclohydrolase | H2O + 1-(5-Phosphoribosyl)-AMP -> 1-(5-Phosphoribosyl)-5-[(5-phosphoribosylamino)methylideneamino]imidazole-4-carboxamide | cytoplasm | 3.5.4.19 | 1256222.3.1057_5.peg | -
1-(5-phosphoribosyl)-5-[(5-phosphoribosylamino)methylideneamino)imidazole-4-carboxamide isomerase | 1-(5-Phosphoribosyl)-5-[(5-phosphoribosylamino)methylideneamino]imidazole-4-carboxamide <-> 5-[(5-phospho-1-deoxyribulos-1-ylamino)methylideneamino]-1-(5-phosphoribosyl)imidazole-4-carboxamide | cytoplasm | 5.3.1.16 | 1256222.3.1059_6.peg | -
Imidazole-glycerol-3-phosphate synthase | L-glutamine + 5-[(5-phospho-1-deoxyribulos-1-ylamino)methylideneamino]-1-(5-phosphoribosyl)imidazole-4-carboxamide -> 5-Amino-1-(5-Phospho-D-ribosyl)imidazole-4-carboxamide + D-erythro-1-(Imidazol-4-yl)glycerol 3-phosphate + L-glutamate + H+ | cytoplasm | 2.4.2.- | 1256222.3.1060_7.peg | -
imidazoleglycerol-phosphate dehydratase | D-erythro-1-(Imidazol-4-yl)glycerol 3-phosphate -> H2O + 3-(Imidazol-4-yl)-2-oxopropyl phosphate | cytoplasm | 4.2.1.19 | 1256222.3.1061_8.peg | -
Histidinol-phosphate aminotransferase (EC 2.6.1.9) | 2-Oxoglutarate + L-Histidinol phosphate <-> L-glutamate + 3-(Imidazol-4-yl)-2-oxopropyl phosphate | cytoplasm | 2.6.1.9 | 1256222.3.1055_9.peg or 1256222.3.1065_9.peg | -
histidinol-phosphatase | H2O + L-Histidinol phosphate -> L-Histidinol + phosphate | cytoplasm | 3.1.3.15 | 1256222.3.1674_14.peg or 1256222.3.408_11.peg | -
histidinol dehydrogenase | H2O + L-Histidinol + 2 NAD+ -> 3 H+ + L-histidine + 2 NADH | cytoplasm | 1.1.1.23 | 1256222.3.1062_15.peg | -
L-histidinol:NAD+ oxidoreductase | L-Histidinol + NAD+ <-> H+ + L-Histidinal + NADH | cytoplasm | - | LPP46_RS08180 or WP_013245734.1 or LPP46_RS08180 or WP_013245734.1 | -
L-histidinal:NAD+ oxidoreductase | H2O + L-Histidinal + NAD+ -> 2 H+ + L-histidine + NADH | cytoplasm | - | WP_013245734.1 or LPP46_RS08180 or LPP46_RS08180 or WP_013245734.1 | -
Imidazole Acetaldeyde Dehydrogenase | H2O + imidazole-4-acetaldehyde + NAD+ -> 2 H+ + imidazol-4-ylacetate + NADH | cytoplasm | 1.2.1.3 | WP_003571433.1 | -
Imidazolonepropionase | 4-Imidazolone-5-propanoate + H2O -> N-Formimidoyl-L-glutamate + H+ | cytoplasm | 3.5.2.7 | WP_003567710.1 | -
formimidoylglutamase | N-Formimidoyl-L-glutamate + H2O + H+ -> Formamide + L-glutamate | cytoplasm | 3.5.3.8 | LPP46_RS06765 | -
N-Formyl-L-aspartate amidohydrolase | H2O + N-Formyl-L-aspartate <-> L-aspartate + Formate | cytoplasm | - | LPP46_RS05535 | -
Nforglu[c] amidohydrolase irreversible | H2O + N-Formyl-L-glutamate -> Formate + L-glutamate | cytoplasm | - | LPP46_RS0113480 | -